# RNA processing > organelle machinery > pre-mRNA splicing > mitochondrial RNA splicing > splicing factor (MID1)

Organism: Daucus carota
Source: MapMan bin assignment (PLAZA 5.0)

Genes assigned to this bin (1):
- DCAR_013053

Identifier: 16.11.4.2.4
Parent bin: RNA processing > organelle machinery > pre-mRNA splicing > mitochondrial RNA splicing
